Lipoic acid metabolism - Aerosticca soli
KEGG pathway rbd00785
Organism: Aerosticca soli (Prokaryotes > Bacteria > other Gammaproteobacteria > Aerosticca)
Genes are placed on KEGG's reference pathway by orthology. The organism may not use every step.
Only part of this genome's gene assignments is listed here.
Class: Metabolism > Metabolism of cofactors and vitamins

Pyruvate oxidation, pyruvate => acetyl-CoA (module M00307, complete in this genome):
1) Pyruvate + Thiamin diphosphate => 2-(alpha-Hydroxyethyl)thiamine diphosphate. Pyruvate + Thiamin diphosphate <=> 2-(alpha-Hydroxyethyl)thiamine diphosphate + CO2 (R00014, EC 1.2.4.1). Catalysed by pyruvate dehydrogenase E1 component: ALSL_2124.
2) 2-(alpha-Hydroxyethyl)thiamine diphosphate + Enzyme N6-(lipoyl)lysine <=> [Dihydrolipoyllysine-residue acetyltransferase] S-acetyldihydrolipoyllysine + Thiamin diphosphate (R03270, EC 1.2.4.1). Catalysed by pyruvate dehydrogenase E1 component: ALSL_2124.
3) [Dihydrolipoyllysine-residue acetyltransferase] S-acetyldihydrolipoyllysine => Acetyl-CoA + Enzyme N6-(dihydrolipoyl)lysine. Acetyl-CoA + Enzyme N6-(dihydrolipoyl)lysine <=> CoA + [Dihydrolipoyllysine-residue acetyltransferase] S-acetyldihydrolipoyllysine (R02569, EC 2.3.1.12). Catalysed by pyruvate dehydrogenase E2 component (dihydrolipoyllysine-residue acetyltransferase): ALSL_0844.
  Alternative to steps 1-3: Pyruvate => Acetyl-CoA. Pyruvate + CoA + NAD+ <=> Acetyl-CoA + CO2 + NADH + H+ (R00209, EC 1.2.1.104). Catalysed by pyruvate dehydrogenase E1 component: ALSL_2124; dihydrolipoyl dehydrogenase: ALSL_0626, ALSL_0846; pyruvate dehydrogenase E2 component (dihydrolipoyllysine-residue acetyltransferase): ALSL_0844.
4) Enzyme N6-(dihydrolipoyl)lysine <=> Enzyme N6-(lipoyl)lysine. Enzyme N6-(dihydrolipoyl)lysine + NAD+ <=> Enzyme N6-(lipoyl)lysine + NADH + H+ (R07618, EC 1.8.1.4). Catalysed by dihydrolipoyl dehydrogenase: ALSL_0626, ALSL_0846.

Lipoic acid biosynthesis, plants and bacteria, octanoyl-ACP => dihydrolipoyl-E2/H (module M00881, complete in this genome):
1) Octanoyl-[acp] => [Lipoyl-carrier protein E2]-N6-octanoyl-L-lysine. Octanoyl-[acp] + Lipoyl-carrier protein E2 <=> [Lipoyl-carrier protein E2]-N6-octanoyl-L-lysine + Acyl-carrier protein (R12427, EC 2.3.1.181). Catalysed by lipoyl(octanoyl) transferase: ALSL_2258.
2) [Lipoyl-carrier protein E2]-N6-octanoyl-L-lysine => Enzyme N6-(dihydrolipoyl)lysine. [Lipoyl-carrier protein E2]-N6-octanoyl-L-lysine + [Fe-S] cluster scaffold protein carrying a [4Fe-4S]2+ cluster + 2 S-Adenosyl-L-methionine + 2 Reduced [2Fe-2S] ferredoxin + 8 H+ <=> Enzyme N6-(dihydrolipoyl)lysine + [Fe-S] cluster scaffold protein + 2 Hydrogen sulfide + 4 Fe2+ + 2 L-Methionine + 2 5'-Deoxyadenosine + 2 Oxidized [2Fe-2S] ferredoxin (R12423, EC 2.8.1.8). Catalysed by lipoyl synthase: ALSL_2257.
3) From the substrate of step 1: Octanoyl-[acp] => [Glycine cleavage system H]-N6-octanoyl-L-lysine. Octanoyl-[acp] + Glycine cleavage system H <=> [Glycine cleavage system H]-N6-octanoyl-L-lysine + Acyl-carrier protein (R12428, EC 2.3.1.181). Catalysed by lipoyl(octanoyl) transferase: ALSL_2258.
4) [Glycine cleavage system H]-N6-octanoyl-L-lysine => Dihydrolipoylprotein. [Glycine cleavage system H]-N6-octanoyl-L-lysine + [Fe-S] cluster scaffold protein carrying a [4Fe-4S]2+ cluster + 2 S-Adenosyl-L-methionine + 2 Reduced [2Fe-2S] ferredoxin + 8 H+ <=> Dihydrolipoylprotein + [Fe-S] cluster scaffold protein + 2 Hydrogen sulfide + 4 Fe2+ + 2 L-Methionine + 2 5'-Deoxyadenosine + 2 Oxidized [2Fe-2S] ferredoxin (R12424, EC 2.8.1.8). Catalysed by lipoyl synthase: ALSL_2257.

Glycine cleavage system (module M00621, complete in this genome):
1) Glycine + Lipoylprotein <=> [Protein]-S8-aminomethyldihydrolipoyllysine + CO2 (R03425, EC 1.4.4.2). Catalysed by glycine cleavage system P protein (glycine dehydrogenase): ALSL_1993.
2) [Protein]-S8-aminomethyldihydrolipoyllysine + Tetrahydrofolate <=> Dihydrolipoylprotein + 5,10-Methylenetetrahydrofolate + Ammonia (R04125, EC 2.1.2.10). Catalysed by glycine cleavage system T protein (aminomethyltransferase): ALSL_0221.
3) Dihydrolipoylprotein <=> Lipoylprotein. Dihydrolipoylprotein + NAD+ <=> Lipoylprotein + NADH + H+ (R03815, EC 1.8.1.4). Catalysed by dihydrolipoyl dehydrogenase: ALSL_0626, ALSL_0846.
4) From the substrate of step 2: Glycine + Tetrahydrofolate => Ammonia + 5,10-Methylenetetrahydrofolate. Glycine + Tetrahydrofolate + NAD+ <=> 5,10-Methylenetetrahydrofolate + Ammonia + CO2 + NADH + H+ (R01221, EC 1.4.1.27). Catalysed by glycine cleavage system P protein (glycine dehydrogenase): ALSL_1993; dihydrolipoyl dehydrogenase: ALSL_0626, ALSL_0846; glycine cleavage system T protein (aminomethyltransferase): ALSL_0221; glycine cleavage system H protein: ALSL_0222.

Further reactions:
  Links Enzyme N6-(dihydrolipoyl)lysine + 2-Methylpropanoyl-CoA and [Dihydrolipoyllysine-residue (2-methylpropanoyl)transferase] S-(2-methylpropanoyl)dihydrolipoyllysine. 2-Methylpropanoyl-CoA + Enzyme N6-(dihydrolipoyl)lysine <=> CoA + [Dihydrolipoyllysine-residue (2-methylpropanoyl)transferase] S-(2-methylpropanoyl)dihydrolipoyllysine (R02662, EC 2.3.1.168). Catalysed by 2-oxoisovalerate dehydrogenase E2 component (dihydrolipoyl transacylase): ALSL_0690.
  Links Enzyme N6-(dihydrolipoyl)lysine + (S)-2-Methylbutanoyl-CoA and [Dihydrolipoyllysine-residue (2-methylpropanoyl)transferase] S-(2-methylbutanoyl)dihydrolipoyllysine. (S)-2-Methylbutanoyl-CoA + Enzyme N6-(dihydrolipoyl)lysine <=> CoA + [Dihydrolipoyllysine-residue (2-methylpropanoyl)transferase] S-(2-methylbutanoyl)dihydrolipoyllysine (R03174, EC 2.3.1.168). Catalysed by 2-oxoisovalerate dehydrogenase E2 component (dihydrolipoyl transacylase): ALSL_0690.
  Links Enzyme N6-(dihydrolipoyl)lysine + 3-Methylbutanoyl-CoA and [Dihydrolipoyllysine-residue (2-methylpropanoyl)transferase] S-(3-methylbutanoyl)dihydrolipoyllysine. 3-Methylbutanoyl-CoA + Enzyme N6-(dihydrolipoyl)lysine <=> CoA + [Dihydrolipoyllysine-residue (2-methylpropanoyl)transferase] S-(3-methylbutanoyl)dihydrolipoyllysine (R04097, EC 2.3.1.168). Catalysed by 2-oxoisovalerate dehydrogenase E2 component (dihydrolipoyl transacylase): ALSL_0690.
  2-Oxoglutarate + Thiamin diphosphate => 3-Carboxy-1-hydroxypropyl-ThPP. 2-Oxoglutarate + Thiamin diphosphate <=> 3-Carboxy-1-hydroxypropyl-ThPP + CO2 (R00621, EC 1.2.4.2). Catalysed by 2-oxoglutarate dehydrogenase E1 component: ALSL_0628.
  3-Carboxy-1-hydroxypropyl-ThPP + Enzyme N6-(lipoyl)lysine <=> [Dihydrolipoyllysine-residue succinyltransferase] S-succinyldihydrolipoyllysine + Thiamin diphosphate (R03316, EC 1.2.4.2). Catalysed by 2-oxoglutarate dehydrogenase E1 component: ALSL_0628.
  Links Thiamin diphosphate + 3-Methyl-2-oxobutanoic acid and 2-Methyl-1-hydroxypropyl-ThPP. 3-Methyl-2-oxobutanoic acid + Thiamin diphosphate <=> 2-Methyl-1-hydroxypropyl-ThPP + CO2 (R07599, EC 1.2.4.4). Catalysed by 2-oxoisovalerate dehydrogenase E1 component subunit alpha: ALSL_0692; 2-oxoisovalerate dehydrogenase E1 component subunit beta: ALSL_0691; 2-oxoisovalerate dehydrogenase E1 component: ALSL_1588.
  Links 2-Methyl-1-hydroxypropyl-ThPP + Enzyme N6-(lipoyl)lysine and Thiamin diphosphate + [Dihydrolipoyllysine-residue (2-methylpropanoyl)transferase] S-(2-methylpropanoyl)dihydrolipoyllysine. 2-Methyl-1-hydroxypropyl-ThPP + Enzyme N6-(lipoyl)lysine <=> [Dihydrolipoyllysine-residue (2-methylpropanoyl)transferase] S-(2-methylpropanoyl)dihydrolipoyllysine + Thiamin diphosphate (R07600, EC 1.2.4.4). Catalysed by 2-oxoisovalerate dehydrogenase E1 component subunit alpha: ALSL_0692; 2-oxoisovalerate dehydrogenase E1 component subunit beta: ALSL_0691; 2-oxoisovalerate dehydrogenase E1 component: ALSL_1588.
  Links Thiamin diphosphate + 4-Methyl-2-oxopentanoate and 3-Methyl-1-hydroxybutyl-ThPP. 4-Methyl-2-oxopentanoate + Thiamin diphosphate <=> 3-Methyl-1-hydroxybutyl-ThPP + CO2 (R07601, EC 1.2.4.4). Catalysed by 2-oxoisovalerate dehydrogenase E1 component subunit alpha: ALSL_0692; 2-oxoisovalerate dehydrogenase E1 component subunit beta: ALSL_0691; 2-oxoisovalerate dehydrogenase E1 component: ALSL_1588.
  Links 3-Methyl-1-hydroxybutyl-ThPP + Enzyme N6-(lipoyl)lysine and Thiamin diphosphate + [Dihydrolipoyllysine-residue (2-methylpropanoyl)transferase] S-(3-methylbutanoyl)dihydrolipoyllysine. 3-Methyl-1-hydroxybutyl-ThPP + Enzyme N6-(lipoyl)lysine <=> [Dihydrolipoyllysine-residue (2-methylpropanoyl)transferase] S-(3-methylbutanoyl)dihydrolipoyllysine + Thiamin diphosphate (R07602, EC 1.2.4.4). Catalysed by 2-oxoisovalerate dehydrogenase E1 component subunit alpha: ALSL_0692; 2-oxoisovalerate dehydrogenase E1 component subunit beta: ALSL_0691; 2-oxoisovalerate dehydrogenase E1 component: ALSL_1588.
  Links Thiamin diphosphate + (S)-3-Methyl-2-oxopentanoic acid and 2-Methyl-1-hydroxybutyl-ThPP. (S)-3-Methyl-2-oxopentanoic acid + Thiamin diphosphate <=> 2-Methyl-1-hydroxybutyl-ThPP + CO2 (R07603, EC 1.2.4.4). Catalysed by 2-oxoisovalerate dehydrogenase E1 component subunit alpha: ALSL_0692; 2-oxoisovalerate dehydrogenase E1 component subunit beta: ALSL_0691; 2-oxoisovalerate dehydrogenase E1 component: ALSL_1588.
  Links 2-Methyl-1-hydroxybutyl-ThPP + Enzyme N6-(lipoyl)lysine and Thiamin diphosphate + [Dihydrolipoyllysine-residue (2-methylpropanoyl)transferase] S-(2-methylbutanoyl)dihydrolipoyllysine. 2-Methyl-1-hydroxybutyl-ThPP + Enzyme N6-(lipoyl)lysine <=> [Dihydrolipoyllysine-residue (2-methylpropanoyl)transferase] S-(2-methylbutanoyl)dihydrolipoyllysine + Thiamin diphosphate (R07604, EC 1.2.4.4). Catalysed by 2-oxoisovalerate dehydrogenase E1 component subunit alpha: ALSL_0692; 2-oxoisovalerate dehydrogenase E1 component subunit beta: ALSL_0691; 2-oxoisovalerate dehydrogenase E1 component: ALSL_1588.
  [Dihydrolipoyllysine-residue succinyltransferase] S-glutaryldihydrolipoyllysine => Enzyme N6-(dihydrolipoyl)lysine + Glutaryl-CoA. Glutaryl-CoA + Enzyme N6-(dihydrolipoyl)lysine <=> CoA + [Dihydrolipoyllysine-residue succinyltransferase] S-glutaryldihydrolipoyllysine (R02571, EC 2.3.1.61). Catalysed by 2-oxoglutarate dehydrogenase E2 component (dihydrolipoamide succinyltransferase): ALSL_0627.
  [Dihydrolipoyllysine-residue succinyltransferase] S-succinyldihydrolipoyllysine => Succinyl-CoA + Enzyme N6-(dihydrolipoyl)lysine. Succinyl-CoA + Enzyme N6-(dihydrolipoyl)lysine <=> CoA + [Dihydrolipoyllysine-residue succinyltransferase] S-succinyldihydrolipoyllysine (R02570, EC 2.3.1.61). Catalysed by 2-oxoglutarate dehydrogenase E2 component (dihydrolipoamide succinyltransferase): ALSL_0627.

Modules complete in this genome:
  Glycine cleavage system (M00621)
  Pyruvate oxidation, pyruvate => acetyl-CoA (M00307)
  Lipoic acid biosynthesis, plants and bacteria, octanoyl-ACP => dihydrolipoyl-E2/H (M00881)
